Protein translocation > chloroplast > thylakoid membrane Tat translocation system > component cpTatB
Chenopodium quinoa, MapMan bin assignment (MapMan store resource 546)

Identifier: 23.1.6.2
Parent bin: Protein translocation > chloroplast > thylakoid membrane Tat translocation system

Genes assigned to this bin (2):
- aur62021148-ra
- aur62031389-ra
